Organism: Ruegeria conchae. Proteins placed by automatic annotation (unreviewed entries).

Sub-pathway: UMP from uracil
Step 1 of 1: uracil phosphoribosyltransferase (EC 2.4.2.9). Genes: upp (CLV75_0012, A0A497ZKZ6)
  UMP + diphosphate = 5-phospho-alpha-D-ribose 1-diphosphate + uracil [RHEA:13017]

Pathway: UMP biosynthesis via salvage pathway (pyrimidine metabolism) in Ruegeria conchae.
